AGORA2 Pasteurella caecimuris NM44 TS2 9: Ubiquinone and other terpenoid-quinone biosynthesis
Organism: Pasteurella caecimuris NM44 TS2 9
20 reactions and 7 genes.
Reactions are grouped by the subsystem they have in other AGORA2 strains.

- 2-Demethylmenaquinone 8 + S-Adenosyl-L-methionine -> S-Adenosyl-L-homocysteine + H+ + Menaquinone 8 in the cytoplasm. S-adenosylmethione:2-demthylmenaquinone methyltransferase (menaquinone 8), encoded by Pasteurella_caecimuris_NM44_TS2_9__.RAST.CDS.1139.
- S-Adenosyl-L-methionine + Demethylphylloquinone <-> S-Adenosyl-L-homocysteine + H+ + phylloquinone in the cytoplasm. 2-heptaprenyl-1,4-naphthoquinone methyltransferase (EC 2.1.1.163) (EC 2.1.1.-), encoded by Pasteurella_caecimuris_NM44_TS2_9__.RAST.CDS.1139.
- chorismate -> 4-hydroxybenzoate + Pyruvate in the cytoplasm. Chorismate pyruvate lyase (EC 4.1.3.40), no gene assigned.
- 4-hydroxybenzoate + all-trans-Octaprenyl diphosphate -> 3-Octaprenyl-4-hydroxybenzoate + Diphosphate in the cytoplasm. Hydroxybenzoate octaprenyltransferase (EC 2.5.1.39), no gene assigned.
- 3-Octaprenyl-4-hydroxybenzoate + H+ -> 2-Octaprenylphenol + CO2 in the cytoplasm. Octaprenyl-hydroxybenzoate decarboxylase (EC 4.1.1.-), no gene assigned.
- 2-Octaprenylphenol + 2 ATP + 3 H2O + NAD+ -> 2-Octaprenyl-6-hydroxyphenol + 2 ADP + 3 H+ + NADH + 2 phosphate in the cytoplasm. 2-Octaprenylphenol hydroxylase (anaerobic), no gene assigned.
- 2-Octaprenyl-6-hydroxyphenol + S-Adenosyl-L-methionine -> 2-Octaprenyl-6-methoxyphenol + S-Adenosyl-L-homocysteine + H+ in the cytoplasm. 2-octaprenyl-6-hydroxyphenol methylase (EC 2.1.1.222, 2.1.1.64), no gene assigned.
- 2-Octaprenyl-6-methoxyphenol + 2 ATP + 3 H2O + NAD+ -> 2-Octaprenyl-6-methoxy-1,4-benzoquinol + 2 ADP + 3 H+ + NADH + 2 phosphate in the cytoplasm. 2-octaprenyl-6-methoxyphenol hydroxylase (anaerobic) (EC 1.14.13.-), no gene assigned.
- 2-Octaprenyl-6-methoxy-1,4-benzoquinol + S-Adenosyl-L-methionine -> 2-Octaprenyl-3-methyl-6-methoxy- 1,4-benzoquinol + S-Adenosyl-L-homocysteine + H+ in the cytoplasm. 2-Octaprenyl-6-methoxy-benzoquinol methylase (EC 2.1.1.201), no gene assigned.
- 2-Octaprenyl-3-methyl-6-methoxy- 1,4-benzoquinol + 2 ATP + 3 H2O + NAD+ -> 2-Octaprenyl-3-methyl-5-hydroxy-6-methoxy-1,4-benzoquinol + 2 ADP + 3 H+ + NADH + 2 phosphate in the cytoplasm. 2-Octaprenyl-3-methyl-6-methoxy-1,4-benzoquinol hydroxylase (anaerobic) (EC 1.14.13.-), no gene assigned.
- 2-Octaprenyl-3-methyl-5-hydroxy-6-methoxy-1,4-benzoquinol + S-Adenosyl-L-methionine -> S-Adenosyl-L-homocysteine + H+ + Ubiquinol-8 in the cytoplasm. 3-Dimethylubiquinonol 3-methyltransferase (EC 2.1.1.64), no gene assigned.
- chorismate <-> Isochorismate in the cytoplasm. isochorismate synthase (EC 5.4.99.6), encoded by Pasteurella_caecimuris_NM44_TS2_9__.RAST.CDS.1449 or Pasteurella_caecimuris_NM44_TS2_9__.RAST.CDS.1449.
- 2-Oxoglutarate + H+ + Isochorismate -> 2-Succinyl-5-enolpyruvyl-6-hydroxy-3-cyclohexene-1-carboxylate + CO2 in the cytoplasm. 2-succinyl-5-enolpyruvyl-6-hydroxy-3-cyclohexene-1-carboxylic-acid synthase (EC 2.2.1.9), encoded by Pasteurella_caecimuris_NM44_TS2_9__.RAST.CDS.1448.
- 2-Succinyl-5-enolpyruvyl-6-hydroxy-3-cyclohexene-1-carboxylate -> 2-Succinyl-6-hydroxy-2,4-cyclohexadiene-1-carboxylate + Pyruvate in the cytoplasm. 2-succinyl-6-hydroxy-2,4-cyclohexadiene-1-carboxylate synthase (EC 4.2.99.20), encoded by Pasteurella_caecimuris_NM44_TS2_9__.RAST.CDS.1447.
- 2-Succinyl-6-hydroxy-2,4-cyclohexadiene-1-carboxylate -> H2O + o-Succinylbenzoate in the cytoplasm. O-succinylbenzoate-CoA synthase (EC 4.2.1.-), encoded by Pasteurella_caecimuris_NM44_TS2_9__.RAST.CDS.2061.
- ATP + CoA + o-Succinylbenzoate -> AMP + Diphosphate + O-Succinylbenzoyl-CoA in the cytoplasm. o-succinylbenzoate-CoA ligase (EC 6.2.1.26), encoded by Pasteurella_caecimuris_NM44_TS2_9__.RAST.CDS.1620.
- H+ + O-Succinylbenzoyl-CoA -> 1,4-Dihydroxy-2-naphthoyl-CoA + H2O in the cytoplasm. 1,4-dihydroxy-2-naphthoyl-CoA synthase, encoded by Pasteurella_caecimuris_NM44_TS2_9__.RAST.CDS.2062.
- O-Succinylbenzoyl-CoA -> CoA + 1,4-Dihydroxy-2-naphthoate in the cytoplasm. naphthoate synthase (EC 4.1.3.36), encoded by Pasteurella_caecimuris_NM44_TS2_9__.RAST.CDS.2062.
- 1,4-Dihydroxy-2-naphthoate + H+ + all-trans-Octaprenyl diphosphate -> 2-Demethylmenaquinol 8 + CO2 + Diphosphate in the cytoplasm. 1,4-dihydroxy-2-naphthoate octaprenyltransferase (EC 2.5.1.74), no gene assigned.
- 2-Demethylmenaquinol 8 + S-Adenosyl-L-methionine -> S-Adenosyl-L-homocysteine + H+ + Menaquinol 8 in the cytoplasm. S-adenosylmethione:2-demthylmenaquinole methyltransferase (menaquinone 8) (EC 2.1.1.163), no gene assigned.

Genes: Pasteurella_caecimuris_NM44_TS2_9__.RAST.CDS.1139, Pasteurella_caecimuris_NM44_TS2_9__.RAST.CDS.2062, Pasteurella_caecimuris_NM44_TS2_9__.RAST.CDS.1449, Pasteurella_caecimuris_NM44_TS2_9__.RAST.CDS.1448, Pasteurella_caecimuris_NM44_TS2_9__.RAST.CDS.1447, Pasteurella_caecimuris_NM44_TS2_9__.RAST.CDS.1620, Pasteurella_caecimuris_NM44_TS2_9__.RAST.CDS.2061